Organism: Bondarzewia mesenterica. Proteins placed by automatic annotation (unreviewed entries).

Member: thymidylate synthase (EC 2.1.1.45). Genes: EW146_g2365 (A0A4S4M2B5)
  dUMP + (6R)-5,10-methylene-5,6,7,8-tetrahydrofolate = 7,8-dihydrofolate + dTMP [RHEA:12104]

Pathway: dTTP biosynthesis (pyrimidine metabolism) in Bondarzewia mesenterica.
